Methylglyoxal degradation in Trichoderma parareesei

Class: Secondary metabolite metabolism. Proteins placed by automatic annotation (unreviewed entries).

Sub-pathway: (R)-lactate from methylglyoxal
Step 1 of 2: lactoylglutathione lyase (EC 4.4.1.5). Genes: A9Z42_0012350 (A0A2H2ZLJ7)
  (R)-S-lactoylglutathione = methylglyoxal + glutathione [RHEA:19069]
Step 2 of 2: hydroxyacylglutathione hydrolase (EC 3.1.2.6). Genes: A9Z42_0082840 (A0A2H2ZL05)
  an S-(2-hydroxyacyl)glutathione + H2O = a 2-hydroxy carboxylate + glutathione + H(+) [RHEA:21864]
